Organism: Pseudoselenomonas ruminantium. Proteins placed by automatic annotation (unreviewed entries).

Sub-pathway: 1-deoxy-D-xylulose 5-phosphate from D-glyceraldehyde 3-phosphate and pyruvate
Step 1 of 1: 1-deoxy-D-xylulose-5-phosphate synthase (EC 2.2.1.7). Genes: dxs (SAMN02910323_0866, A0A1K1MHR2)
  D-glyceraldehyde 3-phosphate + pyruvate + H(+) = 1-deoxy-D-xylulose 5-phosphate + CO2 [RHEA:12605]

Pathway: 1-deoxy-D-xylulose 5-phosphate biosynthesis (metabolic intermediate biosynthesis) in Pseudoselenomonas ruminantium.
